One subsystem of EMBL GEMs Bordetella petrii DSM 12804, a genome-scale metabolic model of Bordetella petrii DSM 12804: 5 reactions and 8 genes.
The model file names no subsystems; reactions are grouped by the subsystem or pathway that their identifiers have in BiGG, VMH, KEGG or MetaCyc, so a group may be only a fragment of its pathway.

reaction | equation | compartment | EC | gene rule | PMID
Lacaldehyde reductase (R-propane-1,2-diol forming) | H+ + D-Lactaldehyde + NADH <=> (R)-Propane-1,2-diol + NAD+ | cytosol | 1.1.1.77 | WP_012250416.1 | -
Methylglyoxal synthase | Dihydroxyacetone phosphate => Methylglyoxal + Phosphate | cytosol | 4.2.3.3 | WP_012248593.1 or WP_012249678.1 (can also be spontaneous) | -
Aldose reductase (methylglyoxal) | H+ + Methylglyoxal + NADPH => Acetol + NADP+ | cytosol | 1.1.1.- | WP_012250261.1 or WP_012251345.1 or WP_041862890.1 | -
Lactoylglutathione lyase | Reduced glutathione + Methylglyoxal => (R)-S-Lactoylglutathione | cytosol | 4.4.1.5 | WP_012247787.1 | -
Hydroxyacylglutathione hydrolase | H2O + (R)-S-Lactoylglutathione => Reduced glutathione + H+ + D-Lactate | cytosol | 3.1.2.6 | WP_050978310.1 | -

Subsystem: Methylglyoxal Metabolism